One subsystem of EMBL GEMs Sinorhizobium meliloti 1021, a genome-scale metabolic model of Sinorhizobium meliloti 1021: 6 reactions and 11 genes.
The model file names no subsystems; reactions are grouped by the subsystem or pathway that their identifiers have in BiGG, VMH, KEGG or MetaCyc, so a group may be only a fragment of its pathway.

- Dihydroxyacetone phosphate -> Methylglyoxal + Phosphate in the cytosol. Methylglyoxal synthase (EC 4.2.3.3), encoded by NP_384264.1 or NP_385144.1 (can also be spontaneous).
- H+ + Methylglyoxal + NADPH -> Acetol + NADP+ in the cytosol. Aldose reductase (methylglyoxal) (EC 1.1.1.-), encoded by NP_385072.1 or NP_386028.1 or NP_386218.1 or NP_436017.1 or NP_436418.2.
- H+ + Methylglyoxal + NADH -> D-Lactaldehyde + NAD+ in the cytosol. D-Lactaldehyde:NAD+ 1-oxidoreductase (EC 1.1.1.79), encoded by NP_386656.1.
- H+ + D-Lactaldehyde + NADH <-> (R)-Propane-1,2-diol + NAD+ in the cytosol. Lacaldehyde reductase (R-propane-1,2-diol forming) (EC 1.1.1.77), no gene assigned.
- Reduced glutathione + Methylglyoxal -> (R)-S-Lactoylglutathione in the cytosol. Lactoylglutathione lyase (EC 4.4.1.5), encoded by NP_385825.1.
- H2O + (R)-S-Lactoylglutathione -> Reduced glutathione + H+ + D-Lactate in the cytosol. Hydroxyacylglutathione hydrolase (EC 3.1.2.6), encoded by NP_386438.1 or NP_435818.1.

Genes: NP_385072.1, NP_386028.1, NP_386218.1, NP_436017.1, NP_436418.2, NP_386438.1, NP_435818.1, NP_386656.1, NP_385825.1, NP_384264.1, NP_385144.1

Subsystem: Methylglyoxal Metabolism